Pyridoxal 5'-phosphate biosynthesis in Brevibacterium ravenspurgense

Class: Cofactor biosynthesis. Proteins placed by automatic annotation (unreviewed entries).

Member: pyridoxal 5'-phosphate synthase (glutamine hydrolyzing) (EC 4.3.3.6). Genes: pdxS (Bravens_00618, A0A150HAN6)
  aldehydo-D-ribose 5-phosphate + D-glyceraldehyde 3-phosphate + L-glutamine = pyridoxal 5'-phosphate + L-glutamate + phosphate + 3 H2O + H(+) [RHEA:31507]
